# Phytohormone action > brassinosteroid > perception and signal transduction > receptor complex > receptor protein kinase (BRI/BRL)

Organism: Daucus carota
Source: MapMan bin assignment (PLAZA 5.0)

Genes assigned to this bin (3):
- DCAR_001384
- DCAR_013753
- DCAR_023534

Identifier: 11.3.2.1.1
Parent bin: Phytohormone action > brassinosteroid > perception and signal transduction > receptor complex
